Glutathione metabolism - Euzebyella marina
KEGG pathway emar00480
Organism: Euzebyella marina (Prokaryotes > Bacteria > Bacteroidota > Euzebyella)
Projected from a reference pathway through KEGG orthologs, so not all of it need apply to this organism.
Class: Metabolism > Metabolism of other amino acids

Reactions
- 5-Oxoproline => L-Glutamate. ATP + 5-Oxoproline + 2 H2O <=> ADP + Orthophosphate + L-Glutamate (R00251, EC 3.5.2.9). Catalysed by 5-oxoprolinase (ATP-hydrolysing) subunit A: pxpA (D1013_12855).
- NADPH + Glutathione disulfide => NADP+ + Glutathione. 2 Glutathione + NADP+ <=> Glutathione disulfide + NADPH + H+ (R00115, EC 1.8.1.7). Catalysed by glutathione reductase (NADPH): D1013_18795, D1013_07435.
- Glutathione => Cys-Gly + L-Glutamate. Glutathione + H2O <=> Cys-Gly + L-Glutamate (R00494, EC 3.4.19.13). Catalysed by gamma-glutamyltranspeptidase / glutathione hydrolase: ggt (D1013_12645).
- Cys-Gly => Glycine + L-Cysteine. Cys-Gly + H2O <=> L-Cysteine + Glycine (R00899, EC 3.4.11.2, 3.4.13.-). Catalysed by aminopeptidase N: D1013_12760; dipeptidase D: D1013_14460.
- Glutathione + L-Amino acid => (5-L-Glutamyl)-L-amino acid + Cys-Gly. Glutathione + L-Amino acid <=> Cys-Gly + (5-L-Glutamyl)-L-amino acid (R01262, EC 2.3.2.2). Catalysed by gamma-glutamyltranspeptidase / glutathione hydrolase: ggt.
- R-S-Glutathione => R-S-Cysteinylglycine + L-Glutamate. R-S-Glutathione + H2O <=> R-S-Cysteinylglycine + L-Glutamate (R03916, EC 2.3.2.2). Catalysed by gamma-glutamyltranspeptidase / glutathione hydrolase: ggt.
- R-S-Cysteinylglycine => S-Substituted L-cysteine + Glycine. R-S-Cysteinylglycine + H2O <=> S-Substituted L-cysteine + Glycine (R04951, EC 3.4.11.2, 3.4.13.-). Catalysed by aminopeptidase N: D1013_12760; dipeptidase D: D1013_14460.
- NADP+ => NADPH. Isocitrate + NADP+ <=> 2-Oxoglutarate + CO2 + NADPH + H+ (R00267, EC 1.1.1.42). Catalysed by isocitrate dehydrogenase: D1013_10975.
- NADP+ => NADPH. 6-Phospho-D-gluconate + NADP+ <=> D-Ribulose 5-phosphate + CO2 + NADPH + H+ (R01528, EC 1.1.1.44). Catalysed by 6-phosphogluconate dehydrogenase: D1013_10695.
- NADP+ => NADPH. beta-D-Glucose 6-phosphate + NADP+ <=> D-Glucono-1,5-lactone 6-phosphate + NADPH + H+ (R02736, EC 1.1.1.363, 1.1.1.49). Catalysed by glucose-6-phosphate 1-dehydrogenase: zwf (D1013_10700).
- Putrescine => Spermidine. S-Adenosylmethioninamine + Putrescine <=> 5'-Methylthioadenosine + Spermidine (R01920, EC 2.5.1.16). Catalysed by spermidine synthase: D1013_07685.
- Cadaverine => Aminopropylcadaverine. S-Adenosylmethioninamine + Cadaverine <=> 5'-Methylthioadenosine + Aminopropylcadaverine (R08359, EC 2.5.1.16). Catalysed by spermidine synthase: D1013_07685.
